gene05400-v1.0-hybrid targets
Fragaria vesca, PlantRegMap

Method: promoter scan with the factor's binding motif, no further support

Genes with the motif in their promoter (1112):
gene00108-v1.0-hybrid, gene00162-v1.0-hybrid, gene00191-v1.0-hybrid, gene00241-v1.0-hybrid, gene00242-v1.0-hybrid, gene00249-v1.0-hybrid, gene00384-v1.0-hybrid, gene00516-v1.0-hybrid, gene00527-v1.0-hybrid, gene00540-v1.0-hybrid, gene00554-v1.0-hybrid, gene00558-v1.0-hybrid, gene00647-v1.0-hybrid, gene00653-v1.0-hybrid, gene00679-v1.0-hybrid, gene00735-v1.0-hybrid, gene00740-v1.0-hybrid, gene00742-v1.0-hybrid, gene00754-v1.0-hybrid, gene00806-v1.0-hybrid, gene00825-v1.0-hybrid, gene00848-v1.0-hybrid, gene00861-v1.0-hybrid, gene00887-v1.0-hybrid, gene00945-v1.0-hybrid,
gene00952-v1.0-hybrid, gene01039-v1.0-hybrid, gene01055-v1.0-hybrid, gene01086-v1.0-hybrid, gene01105-v1.0-hybrid, gene01113-v1.0-hybrid, gene01123-v1.0-hybrid, gene01143-v1.0-hybrid, gene01159-v1.0-hybrid, gene01207-v1.0-hybrid, gene01246-v1.0-hybrid, gene01269-v1.0-hybrid, gene01307-v1.0-hybrid, gene01313-v1.0-hybrid, gene01349-v1.0-hybrid, gene01359-v1.0-hybrid, gene01444-v1.0-hybrid, gene01456-v1.0-hybrid, gene01464-v1.0-hybrid, gene01472-v1.0-hybrid, gene01492-v1.0-hybrid, gene01580-v1.0-hybrid, gene01581-v1.0-hybrid, gene01624-v1.0-hybrid, gene01654-v1.0-hybrid,
gene01655-v1.0-hybrid, gene01703-v1.0-hybrid, gene01794-v1.0-hybrid, gene01800-v1.0-hybrid, gene01820-v1.0-hybrid, gene01821-v1.0-hybrid, gene01827-v1.0-hybrid, gene01841-v1.0-hybrid, gene01878-v1.0-hybrid, gene01887-v1.0-hybrid, gene01930-v1.0-hybrid, gene01974-v1.0-hybrid, gene02008-v1.0-hybrid, gene02009-v1.0-hybrid, gene02019-v1.0-hybrid, gene02021-v1.0-hybrid, gene02037-v1.0-hybrid, gene02078-v1.0-hybrid, gene02079-v1.0-hybrid, gene02129-v1.0-hybrid, gene02140-v1.0-hybrid, gene02144-v1.0-hybrid, gene02156-v1.0-hybrid, gene02167-v1.0-hybrid, gene02205-v1.0-hybrid,
gene02249-v1.0-hybrid, gene02256-v1.0-hybrid, gene02305-v1.0-hybrid, gene02364-v1.0-hybrid, gene02372-v1.0-hybrid, gene02383-v1.0-hybrid, gene02403-v1.0-hybrid, gene02424-v1.0-hybrid, gene02465-v1.0-hybrid, gene02478-v1.0-hybrid, gene02520-v1.0-hybrid, gene02570-v1.0-hybrid, gene02583-v1.0-hybrid, gene02599-v1.0-hybrid, gene02615-v1.0-hybrid, gene02639-v1.0-hybrid, gene02704-v1.0-hybrid, gene03004-v1.0-hybrid, gene03039-v1.0-hybrid, gene03044-v1.0-hybrid, gene03155-v1.0-hybrid, gene03161-v1.0-hybrid, gene03180-v1.0-hybrid, gene03183-v1.0-hybrid, gene03193-v1.0-hybrid,
gene03202-v1.0-hybrid, gene03252-v1.0-hybrid, gene03269-v1.0-hybrid, gene03311-v1.0-hybrid, gene03338-v1.0-hybrid, gene03342-v1.0-hybrid, gene03343-v1.0-hybrid, gene03406-v1.0-hybrid, gene03411-v1.0-hybrid, gene03423-v1.0-hybrid, gene03533-v1.0-hybrid, gene03620-v1.0-hybrid, gene03633-v1.0-hybrid, gene03646-v1.0-hybrid, gene03669-v1.0-hybrid, gene03670-v1.0-hybrid, gene03704-v1.0-hybrid, gene03754-v1.0-hybrid, gene03853-v1.0-hybrid, gene03868-v1.0-hybrid, gene03872-v1.0-hybrid, gene03877-v1.0-hybrid, gene03888-v1.0-hybrid, gene03907-v1.0-hybrid, gene03923-v1.0-hybrid,
gene03978-v1.0-hybrid, gene03983-v1.0-hybrid, gene04179-v1.0-hybrid, gene04194-v1.0-hybrid, gene04262-v1.0-hybrid, gene04269-v1.0-hybrid, gene04271-v1.0-hybrid, gene04272-v1.0-hybrid, gene04305-v1.0-hybrid, gene04306-v1.0-hybrid, gene04336-v1.0-hybrid, gene04402-v1.0-hybrid, gene04406-v1.0-hybrid, gene04407-v1.0-hybrid, gene04472-v1.0-hybrid, gene04473-v1.0-hybrid, gene04524-v1.0-hybrid, gene04534-v1.0-hybrid, gene04548-v1.0-hybrid, gene04557-v1.0-hybrid, gene04559-v1.0-hybrid, gene04563-v1.0-hybrid, gene04567-v1.0-hybrid, gene04770-v1.0-hybrid, gene04791-v1.0-hybrid,
gene04795-v1.0-hybrid, gene04813-v1.0-hybrid, gene04838-v1.0-hybrid, gene04840-v1.0-hybrid, gene04843-v1.0-hybrid, gene04851-v1.0-hybrid, gene04852-v1.0-hybrid, gene04865-v1.0-hybrid, gene04904-v1.0-hybrid, gene04938-v1.0-hybrid, gene04957-v1.0-hybrid, gene04988-v1.0-hybrid, gene05032-v1.0-hybrid, gene05039-v1.0-hybrid, gene05040-v1.0-hybrid, gene05075-v1.0-hybrid, gene05129-v1.0-hybrid, gene05153-v1.0-hybrid, gene05159-v1.0-hybrid, gene05161-v1.0-hybrid, gene05193-v1.0-hybrid, gene05205-v1.0-hybrid, gene05213-v1.0-hybrid, gene05235-v1.0-hybrid, gene05261-v1.0-hybrid,
gene05265-v1.0-hybrid, gene05270-v1.0-hybrid, gene05274-v1.0-hybrid, gene05280-v1.0-hybrid, gene05327-v1.0-hybrid, gene05415-v1.0-hybrid, gene05454-v1.0-hybrid, gene05478-v1.0-hybrid, gene05536-v1.0-hybrid, gene05641-v1.0-hybrid, gene05646-v1.0-hybrid, gene05647-v1.0-hybrid, gene05656-v1.0-hybrid, gene05756-v1.0-hybrid, gene05801-v1.0-hybrid, gene05939-v1.0-hybrid, gene05940-v1.0-hybrid, gene05989-v1.0-hybrid, gene06003-v1.0-hybrid, gene06009-v1.0-hybrid, gene06023-v1.0-hybrid, gene06052-v1.0-hybrid, gene06071-v1.0-hybrid, gene06078-v1.0-hybrid, gene06159-v1.0-hybrid,
gene06160-v1.0-hybrid, gene06307-v1.0-hybrid, gene06411-v1.0-hybrid, gene06435-v1.0-hybrid, gene06464-v1.0-hybrid, gene06465-v1.0-hybrid, gene06497-v1.0-hybrid, gene06508-v1.0-hybrid, gene06509-v1.0-hybrid, gene06512-v1.0-hybrid, gene06540-v1.0-hybrid, gene06606-v1.0-hybrid, gene06610-v1.0-hybrid, gene06625-v1.0-hybrid, gene06694-v1.0-hybrid, gene06739-v1.0-hybrid, gene06801-v1.0-hybrid, gene07419-v1.0-hybrid, gene07423-v1.0-hybrid, gene07555-v1.0-hybrid, gene07583-v1.0-hybrid, gene07588-v1.0-hybrid, gene07592-v1.0-hybrid, gene07596-v1.0-hybrid, gene07604-v1.0-hybrid,
gene07701-v1.0-hybrid, gene07707-v1.0-hybrid, gene07708-v1.0-hybrid, gene07739-v1.0-hybrid, gene07790-v1.0-hybrid, gene07792-v1.0-hybrid, gene07808-v1.0-hybrid, gene07859-v1.0-hybrid, gene07870-v1.0-hybrid, gene07871-v1.0-hybrid, gene07892-v1.0-hybrid, gene07910-v1.0-hybrid, gene07938-v1.0-hybrid, gene07985-v1.0-hybrid, gene07994-v1.0-hybrid, gene08024-v1.0-hybrid, gene08058-v1.0-hybrid, gene08093-v1.0-hybrid, gene08098-v1.0-hybrid, gene08099-v1.0-hybrid, gene08100-v1.0-hybrid, gene08151-v1.0-hybrid, gene08167-v1.0-hybrid, gene08171-v1.0-hybrid, gene08172-v1.0-hybrid,
gene08204-v1.0-hybrid, gene08217-v1.0-hybrid, gene08369-v1.0-hybrid, gene08424-v1.0-hybrid, gene08485-v1.0-hybrid, gene08508-v1.0-hybrid, gene08537-v1.0-hybrid, gene08604-v1.0-hybrid, gene08605-v1.0-hybrid, gene08695-v1.0-hybrid, gene08696-v1.0-hybrid, gene08705-v1.0-hybrid, gene08714-v1.0-hybrid, gene08764-v1.0-hybrid, gene08798-v1.0-hybrid, gene08799-v1.0-hybrid, gene08816-v1.0-hybrid, gene08819-v1.0-hybrid, gene08953-v1.0-hybrid, gene08956-v1.0-hybrid, gene09015-v1.0-hybrid, gene09016-v1.0-hybrid, gene09021-v1.0-hybrid, gene09029-v1.0-hybrid, gene09132-v1.0-hybrid,
gene09148-v1.0-hybrid, gene09182-v1.0-hybrid, gene09187-v1.0-hybrid, gene09200-v1.0-hybrid, gene09240-v1.0-hybrid, gene09263-v1.0-hybrid, gene09291-v1.0-hybrid, gene09305-v1.0-hybrid, gene09313-v1.0-hybrid, gene09342-v1.0-hybrid, gene09465-v1.0-hybrid, gene09515-v1.0-hybrid, gene09541-v1.0-hybrid, gene09567-v1.0-hybrid, gene09573-v1.0-hybrid, gene09585-v1.0-hybrid, gene09597-v1.0-hybrid, gene09598-v1.0-hybrid, gene09599-v1.0-hybrid, gene09614-v1.0-hybrid, gene09632-v1.0-hybrid, gene09666-v1.0-hybrid, gene09710-v1.0-hybrid, gene09727-v1.0-hybrid, gene09730-v1.0-hybrid,
gene09789-v1.0-hybrid, gene09818-v1.0-hybrid, gene09823-v1.0-hybrid, gene09836-v1.0-hybrid, gene09841-v1.0-hybrid, gene09848-v1.0-hybrid, gene09862-v1.0-hybrid, gene09867-v1.0-hybrid, gene09881-v1.0-hybrid, gene09887-v1.0-hybrid, gene09926-v1.0-hybrid, gene09931-v1.0-hybrid, gene09932-v1.0-hybrid, gene09939-v1.0-hybrid, gene10023-v1.0-hybrid, gene10065-v1.0-hybrid, gene10107-v1.0-hybrid, gene10118-v1.0-hybrid, gene10119-v1.0-hybrid, gene10124-v1.0-hybrid, gene10125-v1.0-hybrid, gene10143-v1.0-hybrid, gene10166-v1.0-hybrid, gene10167-v1.0-hybrid, gene10191-v1.0-hybrid,
gene10232-v1.0-hybrid, gene10290-v1.0-hybrid, gene10346-v1.0-hybrid, gene10362-v1.0-hybrid, gene10363-v1.0-hybrid, gene10405-v1.0-hybrid, gene10409-v1.0-hybrid, gene10420-v1.0-hybrid, gene10424-v1.0-hybrid, gene10425-v1.0-hybrid, gene10453-v1.0-hybrid, gene10454-v1.0-hybrid, gene10455-v1.0-hybrid, gene10490-v1.0-hybrid, gene10524-v1.0-hybrid, gene10563-v1.0-hybrid, gene10584-v1.0-hybrid, gene10610-v1.0-hybrid, gene10616-v1.0-hybrid, gene10696-v1.0-hybrid, gene10697-v1.0-hybrid, gene10705-v1.0-hybrid, gene10839-v1.0-hybrid, gene10912-v1.0-hybrid, gene10913-v1.0-hybrid,
gene10937-v1.0-hybrid, gene10942-v1.0-hybrid, gene10944-v1.0-hybrid, gene11003-v1.0-hybrid, gene11061-v1.0-hybrid, gene11096-v1.0-hybrid, gene11159-v1.0-hybrid, gene11164-v1.0-hybrid, gene11294-v1.0-hybrid, gene11320-v1.0-hybrid, gene11323-v1.0-hybrid, gene11333-v1.0-hybrid, gene11363-v1.0-hybrid, gene11500-v1.0-hybrid, gene11565-v1.0-hybrid, gene11577-v1.0-hybrid, gene11626-v1.0-hybrid, gene11639-v1.0-hybrid, gene11712-v1.0-hybrid, gene11812-v1.0-hybrid, gene11827-v1.0-hybrid, gene11898-v1.0-hybrid, gene11920-v1.0-hybrid, gene11960-v1.0-hybrid, gene12002-v1.0-hybrid,
gene12045-v1.0-hybrid, gene12061-v1.0-hybrid, gene12077-v1.0-hybrid, gene12121-v1.0-hybrid, gene12128-v1.0-hybrid, gene12129-v1.0-hybrid, gene12130-v1.0-hybrid, gene12163-v1.0-hybrid, gene12165-v1.0-hybrid, gene12177-v1.0-hybrid, gene12218-v1.0-hybrid, gene12224-v1.0-hybrid, gene12256-v1.0-hybrid, gene12272-v1.0-hybrid, gene12304-v1.0-hybrid, gene12314-v1.0-hybrid, gene12373-v1.0-hybrid, gene12388-v1.0-hybrid, gene12392-v1.0-hybrid, gene12411-v1.0-hybrid, gene12438-v1.0-hybrid, gene12469-v1.0-hybrid, gene12488-v1.0-hybrid, gene12537-v1.0-hybrid, gene12562-v1.0-hybrid,
gene12576-v1.0-hybrid, gene12577-v1.0-hybrid, gene12601-v1.0-hybrid, gene12602-v1.0-hybrid, gene12615-v1.0-hybrid, gene12627-v1.0-hybrid, gene12689-v1.0-hybrid, gene12726-v1.0-hybrid, gene12757-v1.0-hybrid, gene12759-v1.0-hybrid, gene12760-v1.0-hybrid, gene12761-v1.0-hybrid, gene12790-v1.0-hybrid, gene12815-v1.0-hybrid, gene12858-v1.0-hybrid, gene12928-v1.0-hybrid, gene12951-v1.0-hybrid, gene12980-v1.0-hybrid, gene13065-v1.0-hybrid, gene13069-v1.0-hybrid, gene13111-v1.0-hybrid, gene13112-v1.0-hybrid, gene13135-v1.0-hybrid, gene13162-v1.0-hybrid, gene13205-v1.0-hybrid,
gene13207-v1.0-hybrid, gene13208-v1.0-hybrid, gene13218-v1.0-hybrid, gene13219-v1.0-hybrid, gene13252-v1.0-hybrid, gene13283-v1.0-hybrid, gene13291-v1.0-hybrid, gene13293-v1.0-hybrid, gene13296-v1.0-hybrid, gene13339-v1.0-hybrid, gene13348-v1.0-hybrid, gene13379-v1.0-hybrid, gene13384-v1.0-hybrid, gene13395-v1.0-hybrid, gene13397-v1.0-hybrid, gene13414-v1.0-hybrid, gene13461-v1.0-hybrid, gene13520-v1.0-hybrid, gene13633-v1.0-hybrid, gene13653-v1.0-hybrid, gene13654-v1.0-hybrid, gene13666-v1.0-hybrid, gene13674-v1.0-hybrid, gene13681-v1.0-hybrid, gene13718-v1.0-hybrid,
gene13800-v1.0-hybrid, gene13894-v1.0-hybrid, gene13927-v1.0-hybrid, gene13937-v1.0-hybrid, gene13938-v1.0-hybrid, gene13944-v1.0-hybrid, gene13964-v1.0-hybrid, gene13971-v1.0-hybrid, gene13981-v1.0-hybrid, gene13982-v1.0-hybrid, gene14052-v1.0-hybrid, gene14053-v1.0-hybrid, gene14061-v1.0-hybrid, gene14067-v1.0-hybrid, gene14121-v1.0-hybrid, gene14125-v1.0-hybrid, gene14129-v1.0-hybrid, gene14152-v1.0-hybrid, gene14153-v1.0-hybrid, gene14255-v1.0-hybrid, gene14297-v1.0-hybrid, gene14441-v1.0-hybrid, gene14485-v1.0-hybrid, gene14489-v1.0-hybrid, gene14524-v1.0-hybrid,
gene14551-v1.0-hybrid, gene14558-v1.0-hybrid, gene14564-v1.0-hybrid, gene14592-v1.0-hybrid, gene14599-v1.0-hybrid, gene14613-v1.0-hybrid, gene14727-v1.0-hybrid, gene14731-v1.0-hybrid, gene14735-v1.0-hybrid, gene14766-v1.0-hybrid, gene14777-v1.0-hybrid, gene14785-v1.0-hybrid, gene14857-v1.0-hybrid, gene14881-v1.0-hybrid, gene14899-v1.0-hybrid, gene14974-v1.0-hybrid, gene14975-v1.0-hybrid, gene15034-v1.0-hybrid, gene15072-v1.0-hybrid, gene15097-v1.0-hybrid, gene15110-v1.0-hybrid, gene15119-v1.0-hybrid, gene15133-v1.0-hybrid, gene15134-v1.0-hybrid, gene15200-v1.0-hybrid,
gene15287-v1.0-hybrid, gene15294-v1.0-hybrid, gene15302-v1.0-hybrid, gene15325-v1.0-hybrid, gene15350-v1.0-hybrid, gene15382-v1.0-hybrid, gene15399-v1.0-hybrid, gene15417-v1.0-hybrid, gene15418-v1.0-hybrid, gene15419-v1.0-hybrid, gene15431-v1.0-hybrid, gene15471-v1.0-hybrid, gene15581-v1.0-hybrid, gene15587-v1.0-hybrid, gene15677-v1.0-hybrid, gene15738-v1.0-hybrid, gene15787-v1.0-hybrid, gene15788-v1.0-hybrid, gene15824-v1.0-hybrid, gene15833-v1.0-hybrid, gene15837-v1.0-hybrid, gene15838-v1.0-hybrid, gene15881-v1.0-hybrid, gene15908-v1.0-hybrid, gene15909-v1.0-hybrid,
gene15933-v1.0-hybrid, gene15980-v1.0-hybrid, gene16015-v1.0-hybrid, gene16070-v1.0-hybrid, gene16081-v1.0-hybrid, gene16109-v1.0-hybrid, gene16132-v1.0-hybrid, gene16134-v1.0-hybrid, gene16228-v1.0-hybrid, gene16273-v1.0-hybrid, gene16317-v1.0-hybrid, gene16320-v1.0-hybrid, gene16326-v1.0-hybrid, gene16339-v1.0-hybrid, gene16378-v1.0-hybrid, gene16408-v1.0-hybrid, gene16458-v1.0-hybrid, gene16465-v1.0-hybrid, gene16466-v1.0-hybrid, gene16469-v1.0-hybrid, gene16539-v1.0-hybrid, gene16570-v1.0-hybrid, gene16571-v1.0-hybrid, gene16625-v1.0-hybrid, gene16636-v1.0-hybrid,
gene16653-v1.0-hybrid, gene16659-v1.0-hybrid, gene16688-v1.0-hybrid, gene16710-v1.0-hybrid, gene16794-v1.0-hybrid, gene16835-v1.0-hybrid, gene16847-v1.0-hybrid, gene16918-v1.0-hybrid, gene16925-v1.0-hybrid, gene16957-v1.0-hybrid, gene16984-v1.0-hybrid, gene16989-v1.0-hybrid, gene17014-v1.0-hybrid, gene17035-v1.0-hybrid, gene17040-v1.0-hybrid, gene17054-v1.0-hybrid, gene17144-v1.0-hybrid, gene17168-v1.0-hybrid, gene17246-v1.0-hybrid, gene17271-v1.0-hybrid, gene17295-v1.0-hybrid, gene17385-v1.0-hybrid, gene17424-v1.0-hybrid, gene17453-v1.0-hybrid, gene17461-v1.0-hybrid,
gene17477-v1.0-hybrid, gene17494-v1.0-hybrid, gene17555-v1.0-hybrid, gene17559-v1.0-hybrid, gene17566-v1.0-hybrid, gene17591-v1.0-hybrid, gene17597-v1.0-hybrid, gene17620-v1.0-hybrid, gene17648-v1.0-hybrid, gene17710-v1.0-hybrid, gene17772-v1.0-hybrid, gene17832-v1.0-hybrid, gene17842-v1.0-hybrid, gene17881-v1.0-hybrid, gene17900-v1.0-hybrid, gene17941-v1.0-hybrid, gene17953-v1.0-hybrid, gene17970-v1.0-hybrid, gene17983-v1.0-hybrid, gene18009-v1.0-hybrid, gene18143-v1.0-hybrid, gene18246-v1.0-hybrid, gene18247-v1.0-hybrid, gene18301-v1.0-hybrid, gene18338-v1.0-hybrid,
gene18354-v1.0-hybrid, gene18364-v1.0-hybrid, gene18376-v1.0-hybrid, gene18386-v1.0-hybrid, gene18403-v1.0-hybrid, gene18414-v1.0-hybrid, gene18415-v1.0-hybrid, gene18448-v1.0-hybrid, gene18450-v1.0-hybrid, gene18608-v1.0-hybrid, gene18615-v1.0-hybrid, gene18635-v1.0-hybrid, gene18735-v1.0-hybrid, gene18759-v1.0-hybrid, gene18796-v1.0-hybrid, gene18863-v1.0-hybrid, gene19105-v1.0-hybrid, gene19155-v1.0-hybrid, gene19228-v1.0-hybrid, gene19266-v1.0-hybrid, gene19290-v1.0-hybrid, gene19311-v1.0-hybrid, gene19371-v1.0-hybrid, gene19446-v1.0-hybrid, gene19455-v1.0-hybrid,
gene19523-v1.0-hybrid, gene19573-v1.0-hybrid, gene19614-v1.0-hybrid, gene19698-v1.0-hybrid, gene19743-v1.0-hybrid, gene19799-v1.0-hybrid, gene19950-v1.0-hybrid, gene20036-v1.0-hybrid, gene20085-v1.0-hybrid, gene20086-v1.0-hybrid, gene20115-v1.0-hybrid, gene20125-v1.0-hybrid, gene20143-v1.0-hybrid, gene20226-v1.0-hybrid, gene20228-v1.0-hybrid, gene20254-v1.0-hybrid, gene20280-v1.0-hybrid, gene20281-v1.0-hybrid, gene20309-v1.0-hybrid, gene20402-v1.0-hybrid, gene20418-v1.0-hybrid, gene20420-v1.0-hybrid, gene20451-v1.0-hybrid, gene20467-v1.0-hybrid, gene20557-v1.0-hybrid,
gene20576-v1.0-hybrid, gene20577-v1.0-hybrid, gene20673-v1.0-hybrid, gene20703-v1.0-hybrid, gene20712-v1.0-hybrid, gene20722-v1.0-hybrid, gene20748-v1.0-hybrid, gene20762-v1.0-hybrid, gene20799-v1.0-hybrid, gene20824-v1.0-hybrid, gene20870-v1.0-hybrid, gene20887-v1.0-hybrid, gene20942-v1.0-hybrid, gene20943-v1.0-hybrid, gene20956-v1.0-hybrid, gene20957-v1.0-hybrid, gene20994-v1.0-hybrid, gene21030-v1.0-hybrid, gene21032-v1.0-hybrid, gene21064-v1.0-hybrid, gene21065-v1.0-hybrid, gene21069-v1.0-hybrid, gene21084-v1.0-hybrid, gene21164-v1.0-hybrid, gene21168-v1.0-hybrid,
gene21190-v1.0-hybrid, gene21206-v1.0-hybrid, gene21209-v1.0-hybrid, gene21214-v1.0-hybrid, gene21267-v1.0-hybrid, gene21269-v1.0-hybrid, gene21271-v1.0-hybrid, gene21288-v1.0-hybrid, gene21307-v1.0-hybrid, gene21355-v1.0-hybrid, gene21409-v1.0-hybrid, gene21437-v1.0-hybrid, gene21447-v1.0-hybrid, gene21448-v1.0-hybrid, gene21458-v1.0-hybrid, gene21474-v1.0-hybrid, gene21500-v1.0-hybrid, gene21517-v1.0-hybrid, gene21543-v1.0-hybrid, gene21567-v1.0-hybrid, gene21586-v1.0-hybrid, gene21615-v1.0-hybrid, gene21616-v1.0-hybrid, gene21662-v1.0-hybrid, gene21680-v1.0-hybrid,
gene21766-v1.0-hybrid, gene21784-v1.0-hybrid, gene21803-v1.0-hybrid, gene21854-v1.0-hybrid, gene21993-v1.0-hybrid, gene22041-v1.0-hybrid, gene22138-v1.0-hybrid, gene22180-v1.0-hybrid, gene22181-v1.0-hybrid, gene22228-v1.0-hybrid, gene22229-v1.0-hybrid, gene22239-v1.0-hybrid, gene22240-v1.0-hybrid, gene22242-v1.0-hybrid, gene22276-v1.0-hybrid, gene22480-v1.0-hybrid, gene22515-v1.0-hybrid, gene22558-v1.0-hybrid, gene22597-v1.0-hybrid, gene22605-v1.0-hybrid, gene22646-v1.0-hybrid, gene22657-v1.0-hybrid, gene22682-v1.0-hybrid, gene22684-v1.0-hybrid, gene22686-v1.0-hybrid,
gene22711-v1.0-hybrid, gene22743-v1.0-hybrid, gene22758-v1.0-hybrid, gene22759-v1.0-hybrid, gene22771-v1.0-hybrid, gene22784-v1.0-hybrid, gene22802-v1.0-hybrid, gene22825-v1.0-hybrid, gene22889-v1.0-hybrid, gene22904-v1.0-hybrid, gene22933-v1.0-hybrid, gene22941-v1.0-hybrid, gene22952-v1.0-hybrid, gene22977-v1.0-hybrid, gene22990-v1.0-hybrid, gene23007-v1.0-hybrid, gene23041-v1.0-hybrid, gene23074-v1.0-hybrid, gene23098-v1.0-hybrid, gene23114-v1.0-hybrid, gene23179-v1.0-hybrid, gene23274-v1.0-hybrid, gene23297-v1.0-hybrid, gene23364-v1.0-hybrid, gene23373-v1.0-hybrid,
gene23415-v1.0-hybrid, gene23438-v1.0-hybrid, gene23446-v1.0-hybrid, gene23447-v1.0-hybrid, gene23456-v1.0-hybrid, gene23495-v1.0-hybrid, gene23502-v1.0-hybrid, gene23544-v1.0-hybrid, gene23553-v1.0-hybrid, gene23597-v1.0-hybrid, gene23604-v1.0-hybrid, gene23615-v1.0-hybrid, gene23621-v1.0-hybrid, gene23807-v1.0-hybrid, gene23874-v1.0-hybrid, gene23875-v1.0-hybrid, gene23904-v1.0-hybrid, gene23909-v1.0-hybrid, gene23910-v1.0-hybrid, gene23940-v1.0-hybrid, gene24042-v1.0-hybrid, gene24054-v1.0-hybrid, gene24110-v1.0-hybrid, gene24111-v1.0-hybrid, gene24130-v1.0-hybrid,
gene24219-v1.0-hybrid, gene24234-v1.0-hybrid, gene24237-v1.0-hybrid, gene24272-v1.0-hybrid, gene24278-v1.0-hybrid, gene24290-v1.0-hybrid, gene24294-v1.0-hybrid, gene24305-v1.0-hybrid, gene24306-v1.0-hybrid, gene24322-v1.0-hybrid, gene24611-v1.0-hybrid, gene24640-v1.0-hybrid, gene24669-v1.0-hybrid, gene24703-v1.0-hybrid, gene24751-v1.0-hybrid, gene24765-v1.0-hybrid, gene24808-v1.0-hybrid, gene24877-v1.0-hybrid, gene24899-v1.0-hybrid, gene24903-v1.0-hybrid, gene24919-v1.0-hybrid, gene24941-v1.0-hybrid, gene24953-v1.0-hybrid, gene24972-v1.0-hybrid, gene25003-v1.0-hybrid,
gene25014-v1.0-hybrid, gene25028-v1.0-hybrid, gene25045-v1.0-hybrid, gene25050-v1.0-hybrid, gene25129-v1.0-hybrid, gene25172-v1.0-hybrid, gene25190-v1.0-hybrid, gene25247-v1.0-hybrid, gene25252-v1.0-hybrid, gene25262-v1.0-hybrid, gene25275-v1.0-hybrid, gene25303-v1.0-hybrid, gene25306-v1.0-hybrid, gene25308-v1.0-hybrid, gene25321-v1.0-hybrid, gene25332-v1.0-hybrid, gene25333-v1.0-hybrid, gene25340-v1.0-hybrid, gene25357-v1.0-hybrid, gene25394-v1.0-hybrid, gene25437-v1.0-hybrid, gene25452-v1.0-hybrid, gene25454-v1.0-hybrid, gene25495-v1.0-hybrid, gene25517-v1.0-hybrid,
gene25520-v1.0-hybrid, gene25526-v1.0-hybrid, gene25549-v1.0-hybrid, gene25553-v1.0-hybrid, gene25610-v1.0-hybrid, gene25674-v1.0-hybrid, gene25691-v1.0-hybrid, gene25731-v1.0-hybrid, gene25736-v1.0-hybrid, gene25746-v1.0-hybrid, gene25747-v1.0-hybrid, gene25867-v1.0-hybrid, gene25882-v1.0-hybrid, gene25885-v1.0-hybrid, gene25886-v1.0-hybrid, gene25917-v1.0-hybrid, gene25932-v1.0-hybrid, gene25933-v1.0-hybrid, gene26097-v1.0-hybrid, gene26098-v1.0-hybrid, gene26190-v1.0-hybrid, gene26235-v1.0-hybrid, gene26246-v1.0-hybrid, gene26279-v1.0-hybrid, gene26298-v1.0-hybrid,
gene26308-v1.0-hybrid, gene26319-v1.0-hybrid, gene26363-v1.0-hybrid, gene26375-v1.0-hybrid, gene26411-v1.0-hybrid, gene26448-v1.0-hybrid, gene26471-v1.0-hybrid, gene26495-v1.0-hybrid, gene26551-v1.0-hybrid, gene26589-v1.0-hybrid, gene26605-v1.0-hybrid, gene26633-v1.0-hybrid, gene26634-v1.0-hybrid, gene26642-v1.0-hybrid, gene26686-v1.0-hybrid, gene26732-v1.0-hybrid, gene26771-v1.0-hybrid, gene26773-v1.0-hybrid, gene26778-v1.0-hybrid, gene26840-v1.0-hybrid, gene26843-v1.0-hybrid, gene26854-v1.0-hybrid, gene26862-v1.0-hybrid, gene26866-v1.0-hybrid, gene26909-v1.0-hybrid,
gene26931-v1.0-hybrid, gene26944-v1.0-hybrid, gene27002-v1.0-hybrid, gene27003-v1.0-hybrid, gene27006-v1.0-hybrid, gene27015-v1.0-hybrid, gene27046-v1.0-hybrid, gene27102-v1.0-hybrid, gene27132-v1.0-hybrid, gene27137-v1.0-hybrid, gene27143-v1.0-hybrid, gene27179-v1.0-hybrid, gene27185-v1.0-hybrid, gene27198-v1.0-hybrid, gene27231-v1.0-hybrid, gene27295-v1.0-hybrid, gene27296-v1.0-hybrid, gene27297-v1.0-hybrid, gene27305-v1.0-hybrid, gene27329-v1.0-hybrid, gene27372-v1.0-hybrid, gene27381-v1.0-hybrid, gene27487-v1.0-hybrid, gene27550-v1.0-hybrid, gene27641-v1.0-hybrid,
gene27646-v1.0-hybrid, gene27648-v1.0-hybrid, gene27663-v1.0-hybrid, gene27666-v1.0-hybrid, gene27670-v1.0-hybrid, gene27683-v1.0-hybrid, gene27722-v1.0-hybrid, gene27723-v1.0-hybrid, gene27741-v1.0-hybrid, gene27763-v1.0-hybrid, gene27821-v1.0-hybrid, gene27866-v1.0-hybrid, gene27901-v1.0-hybrid, gene27908-v1.0-hybrid, gene27973-v1.0-hybrid, gene27980-v1.0-hybrid, gene27982-v1.0-hybrid, gene28015-v1.0-hybrid, gene28025-v1.0-hybrid, gene28044-v1.0-hybrid, gene28078-v1.0-hybrid, gene28079-v1.0-hybrid, gene28089-v1.0-hybrid, gene28090-v1.0-hybrid, gene28140-v1.0-hybrid,
gene28141-v1.0-hybrid, gene28155-v1.0-hybrid, gene28156-v1.0-hybrid, gene28206-v1.0-hybrid, gene28229-v1.0-hybrid, gene28237-v1.0-hybrid, gene28249-v1.0-hybrid, gene28253-v1.0-hybrid, gene28336-v1.0-hybrid, gene28345-v1.0-hybrid, gene28379-v1.0-hybrid, gene28437-v1.0-hybrid, gene28439-v1.0-hybrid, gene28443-v1.0-hybrid, gene28446-v1.0-hybrid, gene28537-v1.0-hybrid, gene28549-v1.0-hybrid, gene28555-v1.0-hybrid, gene28566-v1.0-hybrid, gene28589-v1.0-hybrid, gene28605-v1.0-hybrid, gene28628-v1.0-hybrid, gene28648-v1.0-hybrid, gene28665-v1.0-hybrid, gene28666-v1.0-hybrid,
gene28782-v1.0-hybrid, gene28783-v1.0-hybrid, gene28801-v1.0-hybrid, gene28811-v1.0-hybrid, gene28831-v1.0-hybrid, gene28832-v1.0-hybrid, gene28840-v1.0-hybrid, gene28870-v1.0-hybrid, gene28956-v1.0-hybrid, gene28958-v1.0-hybrid, gene28968-v1.0-hybrid, gene29026-v1.0-hybrid, gene29045-v1.0-hybrid, gene29063-v1.0-hybrid, gene29068-v1.0-hybrid, gene29097-v1.0-hybrid, gene29135-v1.0-hybrid, gene29172-v1.0-hybrid, gene29189-v1.0-hybrid, gene29193-v1.0-hybrid, gene29342-v1.0-hybrid, gene29343-v1.0-hybrid, gene29354-v1.0-hybrid, gene29375-v1.0-hybrid, gene29442-v1.0-hybrid,
gene29451-v1.0-hybrid, gene29453-v1.0-hybrid, gene29508-v1.0-hybrid, gene29527-v1.0-hybrid, gene29546-v1.0-hybrid, gene29551-v1.0-hybrid, gene29564-v1.0-hybrid, gene29650-v1.0-hybrid, gene29696-v1.0-hybrid, gene29729-v1.0-hybrid, gene29761-v1.0-hybrid, gene29767-v1.0-hybrid, gene29779-v1.0-hybrid, gene29780-v1.0-hybrid, gene29845-v1.0-hybrid, gene29860-v1.0-hybrid, gene29915-v1.0-hybrid, gene29919-v1.0-hybrid, gene29940-v1.0-hybrid, gene29945-v1.0-hybrid, gene29954-v1.0-hybrid, gene29997-v1.0-hybrid, gene30021-v1.0-hybrid, gene30110-v1.0-hybrid, gene30111-v1.0-hybrid,
gene30185-v1.0-hybrid, gene30211-v1.0-hybrid, gene30233-v1.0-hybrid, gene30238-v1.0-hybrid, gene30248-v1.0-hybrid, gene30282-v1.0-hybrid, gene30286-v1.0-hybrid, gene30324-v1.0-hybrid, gene30356-v1.0-hybrid, gene30400-v1.0-hybrid, gene30445-v1.0-hybrid, gene30475-v1.0-hybrid, gene30478-v1.0-hybrid, gene30480-v1.0-hybrid, gene30482-v1.0-hybrid, gene30483-v1.0-hybrid, gene30565-v1.0-hybrid, gene30578-v1.0-hybrid, gene30608-v1.0-hybrid, gene30642-v1.0-hybrid, gene30663-v1.0-hybrid, gene30715-v1.0-hybrid, gene30765-v1.0-hybrid, gene30766-v1.0-hybrid, gene30776-v1.0-hybrid,
gene30852-v1.0-hybrid, gene30880-v1.0-hybrid, gene30887-v1.0-hybrid, gene30893-v1.0-hybrid, gene30894-v1.0-hybrid, gene30902-v1.0-hybrid, gene30937-v1.0-hybrid, gene31004-v1.0-hybrid, gene31009-v1.0-hybrid, gene31021-v1.0-hybrid, gene31061-v1.0-hybrid, gene31150-v1.0-hybrid, gene31220-v1.0-hybrid, gene31224-v1.0-hybrid, gene31239-v1.0-hybrid, gene31256-v1.0-hybrid, gene31259-v1.0-hybrid, gene31321-v1.0-hybrid, gene31327-v1.0-hybrid, gene31336-v1.0-hybrid, gene31343-v1.0-hybrid, gene31387-v1.0-hybrid, gene31456-v1.0-hybrid, gene31465-v1.0-hybrid, gene31470-v1.0-hybrid,
gene31502-v1.0-hybrid, gene31558-v1.0-hybrid, gene31622-v1.0-hybrid, gene31738-v1.0-hybrid, gene31764-v1.0-hybrid, gene31781-v1.0-hybrid, gene31783-v1.0-hybrid, gene31825-v1.0-hybrid, gene31849-v1.0-hybrid, gene31853-v1.0-hybrid, gene31913-v1.0-hybrid, gene31931-v1.0-hybrid, gene31961-v1.0-hybrid, gene31966-v1.0-hybrid, gene32144-v1.0-hybrid, gene32153-v1.0-hybrid, gene32154-v1.0-hybrid, gene32160-v1.0-hybrid, gene32199-v1.0-hybrid, gene32224-v1.0-hybrid, gene32259-v1.0-hybrid, gene32260-v1.0-hybrid, gene32299-v1.0-hybrid, gene32309-v1.0-hybrid, gene32324-v1.0-hybrid,
gene32330-v1.0-hybrid, gene32363-v1.0-hybrid, gene32364-v1.0-hybrid, gene32405-v1.0-hybrid, gene32489-v1.0-hybrid, gene32519-v1.0-hybrid, gene32612-v1.0-hybrid, gene32681-v1.0-hybrid, gene33414-v1.0-hybrid, gene33813-v1.0-hybrid, gene33887-v1.0-hybrid, gene33944-v1.0-hybrid, gene33971-v1.0-hybrid, gene33992-v1.0-hybrid, gene34001-v1.0-hybrid, gene34018-v1.0-hybrid, gene34117-v1.0-hybrid, gene34161-v1.0-hybrid, gene34194-v1.0-hybrid, gene34243-v1.0-hybrid, gene34264-v1.0-hybrid, gene34315-v1.0-hybrid, gene34390-v1.0-hybrid, gene34426-v1.0-hybrid, gene34464-v1.0-hybrid,
gene34526-v1.0-hybrid, gene34562-v1.0-hybrid, gene34835-v1.0-hybrid, gene34949-v1.0-hybrid, gene34959-v1.0-hybrid, gene35005-v1.0-hybrid, gene35052-v1.0-hybrid, gene35069-v1.0-hybrid, gene35086-v1.0-hybrid, gene35110-v1.0-hybrid, gene35143-v1.0-hybrid, gene35189-v1.0-hybrid
